resveratrol biosynthesis

Organism: Elaeis guineensis
Source: OilpalmCyc enzyme list, placed on PMN pathways by enzyme name (computationally predicted pathway/genome database)

Reactions in order:
1. 2 H+ + (E)-4-coumaroyl-CoA + H2O + 3 malonyl-CoA => 4 coenzyme A + 3 CO2 + p-coumaroyltriacetate (EC 2.3.1; RXN-7577)
   no enzyme is linked to this step in the database
2. H+ + (E)-4-coumaroyl-CoA + 2 malonyl-CoA => bis-noryangonin + 3 coenzyme A + 2 CO2 (EC 2.3.1; RXN-7575)
   enzyme: bis-noryangonin synthase, encoded by p5.00_sc00062_p0042, p5.00_sc00002_p0030
3. 3 H+ + (E)-4-coumaroyl-CoA + 3 malonyl-CoA => trans-resveratrol + 4 coenzyme A + 4 CO2 (EC 2.3.1.95; RXN-87)
   no enzyme is linked to this step in the database
4. p-coumaroyltriacetate => p-coumaroyltriacetic acid lactone + H2O (RXN-7578; spontaneous)
   follows step 1

Genes (2): p5.00_sc00062_p0042, p5.00_sc00002_p0030

Identifier: PWY-84
Pathway class: Stilbene Biosynthesis; Stilbene Phytoalexin Biosynthesis
Linked pathways: (E)-4-coumaroyl-CoA -> phenylpropanoid biosynthesis
Evidence in the reference record: computational

Summary (from the reference record of this pathway):
General background: Resveratrol (3,5,4'-trihydroxystilbene) is the major polyphenol produced in a restricted number of plant genera with Vitis, Arachis and Pinus as the prime representatives where it is formed as a general response to biotic and abiotic stress. Resveratrol has been recognized as a stilbene-type phytoalexin [PMID 8421520] [PMID 9127691] and represents a parent compound of a family of molecules such as glucosides (e.g. piceid) [PMID 12697026], methylated derivatives (e.g. pterostilbene) and oligomers (α-viniferin, ε-viniferin) [PMID 10552833] with some of them expressing a higher fungicide toxicity than resveratrol itself. The enzyme, stilbene synthase (STS), catalyzing the formation of either resveratrol from p-coumaryl-CoA and/or pinosylvin (pinosylvin metabolism) from cinnamoyl-CoA belongs to the plant specific polyketide synthases and is closely related to the chalcone synthase(s) (CHS) [PMID 2033084] [PMID 8083886]. However, and although both enzymes use the same condensation mechanism up to the tetraketide intermediate the ring closure is different leading to resveratrol via a aldol-type cyclization and decarboxylation (STS) and to naringenin chalcone by means of a Claisen-type cyclization (CHS) [PMID 11432743]. While chalcone synthase is present in most higher plants stilbene synthase has a much more resticted distribution in the plant kingdom. It has been demonstrated that CHS and STS share a high similarity on the DNA and protein level [PMID 2450022] and that the enzyme(s) activity and specificity can be altered by just a few changes on the nucleotide level [PMID 2200709] [PMID 2033084] [PMID 1400374] [PMID 8083886]. Stilbenes have been shown to possess a number of attributes that makes them a desirable compound class for genetic engineering. The introduction of stilbene synthase to plant species devoid of this enzymes leads to the formation of resveratrol [PMID 2103451] and its 3-O-glucosid (piceid) [PMID 8421520], at the same time diminishing the content of the antinutritive sinapate esters in Brassica napus [PMID 16160820] (sinapate ester biosynthesis) or enhancing the tolerance against the grapevine mold Botrytis cinera [PMID 11432907]. The often observed glucosylation of resveratrol has been discussed as protective measure to prevent molecules from enzymic oxidation and therefore extending the half-life of these compounds in the cell [PMID 12697026]. The increase or introduction of resveratrol and its derivatives in plants is highly beneficial for the human diet since stilbenes have been demonstrated to have cardioprotective effects and anticancer properties [PMID 15517885] [PMID 9127691]. About the pathway: Resveratrol is synthesized from p-coumaroyl-CoA and 3 molecules of malonyl-CoA. The enzyme stilbene (or resveratrol) synthase is not very specific and can also accept other CoA esters, aliphatic as well as aromatic ones as primers for poylyketide synthesis including substrates not being present in plants [PMID 12620343] [PMID 11432743]. It is therefore considered as one of the major generators of carbon skeleton diversity in natural products. A common observation for this type of reactions is the occurrence of derailment products such as bis-noryangonin and p-coumaroyltriacetic acid lactone. The formation of bis-noryangonin has been detected in most stilbene synthase catalyzed reactions [PMID 12620343] [PMID 11432743] and has been described as an artificial bye-product of the chalcone/stilbene synthase reaction after the addition of 2 malonyl-CoA [PMID 1155951]. However, the enzyme responsible for the catalysis of bisnoryangonin, i.e. styrylpyrone synthase has been partially purified from Equisetum arvense and demonstrated to be different from chalcone oder stilbene synthase. The enzyme also accepts with lower efficiency caffeoyl-CoA which leads to the formation of hispidin (hispidin) representing another styrylpyrone detected in this more primitive gametophyte. The formation of p-coumaroyltriacetic acid lactone is catalyzed by a novel enzyme distinct from stilbene synthase [PMID 10469148]. The enzyme converts p-coumaryl-CoA and 3 molecules of malonyl-CoA to a novel pyrone, a linear tetraketide which has been elongated but not cyclized, i.e. p-coumaroyltriacetate. The final cyclization to p-coumaryltriacetic acid lactone occurs spontaneously.
